# Protein modification > phosphorylation > TKL protein kinase superfamily > protein kinase (MAP3K-RAF)

Organism: Lonicera japonica
Source: MapMan bin assignment (PLAZA 5.0)

Genes assigned to this bin (39):
Lju41C35G6, Lj1A1189T65, Lj2C60G8, Lj5C797T8, Lj7C450G4, Lj7C272T2, Lj9A401T67, Lj4C125T2, Lj8A101T43, Lj2A302T62, Lj5A130T69, Lj7C633T5, Lju470C12G3, Lj9C421T5, Lj7A514G30, Lj5A124T63, Lj6A784T66, Lj3A1033G51, Lj9A583G57, Lj3C932G7, Lj4C227T3, Lj1A846T65, Lj8C157T3, Lj9A450T56, Lj7C275G7,
Lj7C470G15, Lj1A50T85, Lj3C730G3, Lj1C1204T7, Lj8C237G1, Lj7C600T4, Lj6C612G2, Lj1C83T2, Lj9C707G8, Lj7C370G6, Lj1A1238T59, Lj2A314T77, Lj2A1167T94, Lj5A123T50

Identifier: 18.4.1.30
Parent bin: Protein modification > phosphorylation > TKL protein kinase superfamily
